Organism: Amycolatopsis arida. Proteins placed by automatic annotation (unreviewed entries).

Sub-pathway: UDP from UMP (UMPK route)
Step 1 of 1: UMP kinase (EC 2.7.4.22). Genes: pyrH (SAMN05421810_101171, A0A1I5KIQ0)
  UMP + ATP = UDP + ADP [RHEA:24400]

Sub-pathway: CTP from UDP
Step 2 of 2: CTP synthase (glutamine hydrolyzing) (EC 6.3.4.2). Genes: pyrG (SAMN05421810_11564, A0A1I6AXC7)
  UTP + L-glutamine + ATP + H2O = CTP + L-glutamate + ADP + phosphate + 2 H(+) [RHEA:26426]
  UTP + NH4(+) + ATP = CTP + ADP + phosphate + 2 H(+) [RHEA:16597]
  L-glutamine + H2O = L-glutamate + NH4(+) [RHEA:15889]

Pathway: CTP biosynthesis via de novo pathway (pyrimidine metabolism) in Amycolatopsis arida.
